LOC_Os08g01330 targets
Oryza sativa Japonica Group, PlantRegMap

Family: NAC
Method: promoter motif matches that lie in conserved elements or pass the FunTFBS conservation filter

Targets with a functional binding site (FunTFBS) (6):
LOC_Os03g54750 LOC_Os04g22910 LOC_Os03g08600 LOC_Os03g49640 LOC_Os09g28910 LOC_Os02g45974

Targets with a motif in a conserved element (42):
LOC_Os01g07090, LOC_Os01g07100, LOC_Os01g45630, LOC_Os01g45640, LOC_Os01g47540, LOC_Os02g33230, LOC_Os02g33660, LOC_Os02g33720, LOC_Os02g36940, LOC_Os02g45230, LOC_Os02g51480, LOC_Os03g06520, LOC_Os03g17940, LOC_Os03g37140, LOC_Os03g49490, LOC_Os03g63730, LOC_Os04g22060, LOC_Os04g26580, LOC_Os04g42880, LOC_Os04g45810, LOC_Os04g57130, LOC_Os05g05480, LOC_Os05g34950, LOC_Os05g35530, LOC_Os06g08130,
LOC_Os06g38330, LOC_Os07g10840, LOC_Os07g42960, LOC_Os07g43470, LOC_Os08g06900, LOC_Os08g07840, LOC_Os08g14970, LOC_Os08g21561, LOC_Os08g37310, LOC_Os08g38220, LOC_Os09g25500, LOC_Os09g38070, LOC_Os10g26280, LOC_Os10g30910, LOC_Os10g33260, LOC_Os11g04760, LOC_Os11g47180
